Hydrolases: acting on ester bonds (EC 3.1) in the metabolic network seed_Seed272623_1 of Lactococcus lactis subsp. lactis (strain IL1403) (Streptococcus lactis)

- L-Histidinol-phosphate phosphohydrolase (rxn02160): L-histidinol phosphate + H2O => L-histidinol + phosphate [cytoplasm]. Genes: peg.1251. EC 3.1.3.15
- Lysophospholipase L1 (2-acylglycerophosphotidate, n-C12:0) (periplasm) (rxn08796): 1-dodecanoyl-sn-glycerol 3-phosphate + H2O <=> sn-glycerol 3-phosphate + H(+) + dodecanoate [cytoplasm]. Genes: peg.1608. EC 3.1.1.5
- Lysophospholipase L1 (2-acylglycerophosphotidate, n-C14:0) (periplasm) (rxn08797): sn-glycerol 3-phosphate + H(+) + tetradecanoate <=> 1-tetradecanoyl-sn-glycerol 3-phosphate + H2O [cytoplasm]. Genes: peg.1608. EC 3.1.1.5
- Lysophospholipase L1 (2-acylglycerophosphotidate, n-C18:0) (periplasm) (rxn08801): sn-glycerol 3-phosphate + H(+) + octadecanoate <=> 1-octadecanoyl-sn-glycero-3-phosphate + H2O [cytoplasm]. Genes: peg.1608. EC 3.1.1.5
- Lysophospholipase L1 (2-acylglycerophosphoglycerol, n-C12:0) (periplasm) (rxn08810): sn-glycero-3-phospho-(1'-rac-glycerol) + 2 H(+) + dodecanoate <=> 1-dodecanoyl-sn-glycero-3-phospho-(1'-sn-glycerol) + H2O [cytoplasm]. Genes: peg.1608. EC 3.1.1.5
- Lysophospholipase L2 (2-acylglycerophosphotidate, n-C12:0) (rxn08817): sn-glycerol 3-phosphate + dodecanoate <=> 2-dodecanoyl-sn-glycerol 3-phosphate + H2O [cytoplasm]. Genes: peg.1608. EC 3.1.1.5
- Lysophospholipase L2 (2-acylglycerophosphotidate, n-C14:0) (rxn08818): sn-glycerol 3-phosphate + tetradecanoate <=> 2-tetradecanoyl-sn-glycerol 3-phosphate + H2O [cytoplasm]. Genes: peg.1608. EC 3.1.1.5
- Lysophospholipase L2 (2-acylglycerophosphotidate, n-C16:0) (rxn08820): hexadecanoate + sn-glycerol 3-phosphate + 3 H(+) <=> 2-hexadecanoyl-sn-glycerol 3-phosphate + H2O [cytoplasm]. Genes: peg.1608. EC 3.1.1.5
- Lysophospholipase L2 (2-acylglycerophosphotidate, n-C18:0) (rxn08822): sn-glycerol 3-phosphate + 3 H(+) + octadecanoate <=> 2-octadecanoyl-sn-glycerol 3-phosphate + H2O [cytoplasm]. Genes: peg.1608. EC 3.1.1.5
- 2'-Deoxyuridine 5'-monophosphate phosphohydrolase (rxn01521): dUMP + H2O => 2'-deoxyuridine + phosphate [cytoplasm]. Genes: peg.185. EC 3.1.3.5, 3.1.3.89, 3.1.3.2
- 2'-Deoxycytidine 5'-monophosphate phosphohydrolase (rxn01218): dCMP + H2O => 2'-deoxycytidine + phosphate [cytoplasm]. Genes: peg.185. EC 3.1.3.5, 3.1.3.89, 3.1.3.2
- Thymidylate 5'-phosphohydrolase (rxn01145): dTMP + H2O => thymidine + phosphate [cytoplasm]. Genes: peg.185. EC 3.1.3.5, 3.1.3.89
- 2'-Deoxyadenosine 5'-monophosphate phosphohydrolase (rxn01507): dAMP + H2O => 2'-deoxyadenosine + phosphate [cytoplasm]. Genes: peg.185. EC 3.1.3.5, 3.1.3.89, 3.1.3.2
- dGTP triphosphohydrolase (rxn01352): H(+) + triphosphate + 2'-deoxyguanosine <=> dGTP + H2O [cytoplasm]. Genes: peg.1108. EC 3.1.5.1
- 2-Phosphoglycolate phosphohydrolase (rxn00980): 2-phosphoglycolate + H2O => glycolate + phosphate [cytoplasm]. Genes: peg.762. EC 3.1.3.18
- Lysophospholipase L1 (2-acylglycerophosphotidate, n-C14:1) (periplasm) (rxn08798): sn-glycerol 3-phosphate + tetradecenoic acid <=> 1-(7Z-tetradecenoyl)-sn-glycero-3-phosphate(2-) + H2O [cytoplasm]. Genes: peg.1608. EC 3.1.1.5
- Lysophospholipase L1 (2-acylglycerophosphotidate, n-C16:1) (periplasm) (rxn08800): sn-glycerol 3-phosphate + hexadecenoate <=> 1-hexadec-9-enoyl-sn-glycerol 3-phosphate + H2O [cytoplasm]. Genes: peg.1608. EC 3.1.1.5
- Lysophospholipase L1 (2-acylglycerophosphotidate, n-C18:1) (periplasm) (rxn08802): sn-glycerol 3-phosphate + octadecenoate <=> 1-octadec-11-enoyl-sn-glycerol 3-phosphate + H2O [cytoplasm]. Genes: peg.1608. EC 3.1.1.5
- Lysophospholipase L1 (2-acylglycerophosphoethanolamine, n-C12:0) (periplasm) (rxn08803): sn-glycero-3-phosphoethanolamine + dodecanoate <=> 1-Acyl-sn-glycero-3-phosphoethanolamine dodecanoyl + H2O [cytoplasm]. Genes: peg.1608. EC 3.1.1.5
- Lysophospholipase L1 (2-acylglycerophosphoethanolamine, n-C14:0) (periplasm) (rxn08804): sn-glycero-3-phosphoethanolamine + tetradecanoate <=> 1-Acyl-sn-glycero-3-phosphoethanolamine tetradecanoyl + H2O [cytoplasm]. Genes: peg.1608. EC 3.1.1.5
- Lysophospholipase L1 (2-acylglycerophosphoethanolamine, n-C14:1) (periplasm) (rxn08805): sn-glycero-3-phosphoethanolamine + tetradecenoic acid <=> 1-Acyl-sn-glycero-3-phosphoethanolamine tetradec-7-enoyl + H2O [cytoplasm]. Genes: peg.1608. EC 3.1.1.5
- Lysophospholipase L1 (2-acylglycerophosphoethanolamine, n-C16:0) (periplasm) (rxn08806): hexadecanoate + sn-glycero-3-phosphoethanolamine <=> 1-Acyl-sn-glycero-3-phosphoethanolamine hexadecanoyl + H2O [cytoplasm]. Genes: peg.1608. EC 3.1.1.5
- Lysophospholipase L1 (2-acylglycerophosphoethanolamine, n-C16:1) (periplasm) (rxn08807): sn-glycero-3-phosphoethanolamine + hexadecenoate <=> 1-Acyl-sn-glycero-3-phosphoethanolamine hexadec-9-enoyl + H2O [cytoplasm]. Genes: peg.1608. EC 3.1.1.5
- Lysophospholipase L1 (2-acylglycerophosphoethanolamine, n-C18:0) (periplasm) (rxn08808): L-2-Lysophosphatidylethanolamine + H2O => sn-glycero-3-phosphoethanolamine + octadecanoate [cytoplasm]. Genes: peg.1608. EC 3.1.1.5
- Lysophospholipase L1 (2-acylglycerophosphoethanolamine, n-C18:1) (periplasm) (rxn08809): sn-glycero-3-phosphoethanolamine + octadecenoate <=> L-2-Lysophosphatidylethanolamine + H2O [cytoplasm]. Genes: peg.1608. EC 3.1.1.5
- Lysophospholipase L1 (2-acylglycerophosphoglycerol, n-C14:0) (periplasm) (rxn08811): sn-glycero-3-phospho-(1'-rac-glycerol) + tetradecanoate <=> 1-Acyl-sn-glycero-3-phosphoglycerol tetradecanoyl + H2O [cytoplasm]. Genes: peg.1608. EC 3.1.1.5
- Lysophospholipase L1 (2-acylglycerophosphoglycerol, n-C14:1) (periplasm) (rxn08812): sn-glycero-3-phospho-(1'-rac-glycerol) + tetradecenoic acid <=> 1-Acyl-sn-glycero-3-phosphoglycerol tetradec-7-enoyl + H2O [cytoplasm]. Genes: peg.1608. EC 3.1.1.5
- Lysophospholipase L1 (2-acylglycerophosphoglycerol, n-C16:0) (periplasm) (rxn08813): hexadecanoate + sn-glycero-3-phospho-(1'-rac-glycerol) <=> 1-Acyl-sn-glycero-3-phosphoglycerol hexadecanoyl + H2O [cytoplasm]. Genes: peg.1608. EC 3.1.1.5
- Lysophospholipase L1 (2-acylglycerophosphoglycerol, n-C16:1) (periplasm) (rxn08814): sn-glycero-3-phospho-(1'-rac-glycerol) + hexadecenoate <=> 1-Acyl-sn-glycero-3-phosphoglycerol hexadec-9-enoyl + H2O [cytoplasm]. Genes: peg.1608. EC 3.1.1.5
- Lysophospholipase L1 (2-acylglycerophosphoglycerol, n-C18:0) (periplasm) (rxn08815): sn-glycero-3-phospho-(1'-rac-glycerol) + octadecanoate <=> 1-Acyl-sn-glycero-3-phosphoglycerol octadecanoyl + H2O [cytoplasm]. Genes: peg.1608. EC 3.1.1.5
- Lysophospholipase L1 (2-acylglycerophosphoglycerol, n-C18:1) (periplasm) (rxn08816): sn-glycero-3-phospho-(1'-rac-glycerol) + octadecenoate <=> 1-Acyl-sn-glycero-3-phosphoglycerol octadec-11-enoyl + H2O [cytoplasm]. Genes: peg.1608. EC 3.1.1.5
- Lysophospholipase L2 (2-acylglycerophosphotidate, n-C14:1) (rxn08819): sn-glycerol 3-phosphate + tetradecenoic acid <=> 2-tetradec-7-enoyl-sn-glycerol 3-phosphate + H2O [cytoplasm]. Genes: peg.1608. EC 3.1.1.5
- Lysophospholipase L2 (2-acylglycerophosphotidate, n-C16:1) (rxn08821): sn-glycerol 3-phosphate + hexadecenoate <=> 2-hexadec-9-enoyl-sn-glycerol 3-phosphate + H2O [cytoplasm]. Genes: peg.1608. EC 3.1.1.5
- Lysophospholipase L2 (2-acylglycerophosphotidate, n-C18:1) (rxn08823): sn-glycerol 3-phosphate + octadecenoate <=> 2-octadec-11-enoyl-sn-glycerol 3-phosphate + H2O [cytoplasm]. Genes: peg.1608. EC 3.1.1.5
- Lysophospholipase L2 (2-acylglycerophosphoethanolamine, n-C12:0) (rxn08838): sn-glycero-3-phosphoethanolamine + dodecanoate <=> 2-Acyl-sn-glycero-3-phosphoethanolamine dodecanoyl + H2O [cytoplasm]. Genes: peg.1608. EC 3.1.1.5
- Lysophospholipase L2 (2-acylglycerophosphoethanolamine, n-C14:0) (rxn08839): sn-glycero-3-phosphoethanolamine + tetradecanoate <=> 2-Acyl-sn-glycero-3-phosphoethanolamine tetradecanoyl + H2O [cytoplasm]. Genes: peg.1608. EC 3.1.1.5
- Lysophospholipase L2 (2-acylglycerophosphoethanolamine, n-C14:1) (rxn08840): sn-glycero-3-phosphoethanolamine + tetradecenoic acid <=> 2-Acyl-sn-glycero-3-phosphoethanolamine tetradec-7-enoyl + H2O [cytoplasm]. Genes: peg.1608. EC 3.1.1.5
- Lysophospholipase L2 (2-acylglycerophosphoethanolamine, n-C16:1) (rxn08842): sn-glycero-3-phosphoethanolamine + hexadecenoate <=> 2-Acyl-sn-glycero-3-phosphoethanolamine hexadec-9-enoyl + H2O [cytoplasm]. Genes: peg.1608. EC 3.1.1.5
- Lysophospholipase L2 (2-acylglycerophosphoethanolamine, n-C18:1) (rxn08844): sn-glycero-3-phosphoethanolamine + octadecenoate <=> 2-Acyl-sn-glycero-3-phosphoethanolamine octadec-11-enoyl + H2O [cytoplasm]. Genes: peg.1608. EC 3.1.1.5
- Lysophospholipase L2 (2-acylglycerophosphoglycerol, n-C12:0) (rxn08845): sn-glycero-3-phospho-(1'-rac-glycerol) + dodecanoate <=> 2-Acyl-sn-glycero-3-phosphoglycerol dodecanoyl + H2O [cytoplasm]. Genes: peg.1608. EC 3.1.1.5
- Lysophospholipase L2 (2-acylglycerophosphoglycerol, n-C14:0) (rxn08846): sn-glycero-3-phospho-(1'-rac-glycerol) + tetradecanoate <=> 2-Acyl-sn-glycero-3-phosphoglycerol tetradecanoyl + H2O [cytoplasm]. Genes: peg.1608. EC 3.1.1.5
- Lysophospholipase L2 (2-acylglycerophosphoglycerol, n-C14:1) (rxn08847): sn-glycero-3-phospho-(1'-rac-glycerol) + tetradecenoic acid <=> 2-Acyl-sn-glycero-3-phosphoglycerol tetradec-7-enoyl + H2O [cytoplasm]. Genes: peg.1608. EC 3.1.1.5
- Lysophospholipase L2 (2-acylglycerophosphoglycerol, n-C16:0) (rxn08848): hexadecanoate + sn-glycero-3-phospho-(1'-rac-glycerol) <=> 2-Acyl-sn-glycero-3-phosphoglycerol hexadecanoyl + H2O [cytoplasm]. Genes: peg.1608. EC 3.1.1.5
- Lysophospholipase L2 (2-acylglycerophosphoglycerol, n-C16:1) (rxn08849): sn-glycero-3-phospho-(1'-rac-glycerol) + hexadecenoate <=> 2-Acyl-sn-glycero-3-phosphoglycerol hexadec-9-enoyl + H2O [cytoplasm]. Genes: peg.1608. EC 3.1.1.5
- Lysophospholipase L2 (2-acylglycerophosphoglycerol, n-C18:0) (rxn08850): sn-glycero-3-phospho-(1'-rac-glycerol) + octadecanoate <=> 2-Acyl-sn-glycero-3-phosphoglycerol octadecanoyl + H2O [cytoplasm]. Genes: peg.1608. EC 3.1.1.5
- Lysophospholipase L2 (2-acylglycerophosphoglycerol, n-C18:1) (rxn08851): sn-glycero-3-phospho-(1'-rac-glycerol) + octadecenoate <=> 2-Acyl-sn-glycero-3-phosphoglycerol octadec-11-enoyl + H2O [cytoplasm]. Genes: peg.1608. EC 3.1.1.5
- isoheptadecanoyl-Phosphatidylglycerophosphate phosphohydrolase (rxn10265): Diisoheptadecanoylphosphatidylglycerophosphate + H2O => Diisoheptadecanoylphosphatidylglycerol + phosphate [cytoplasm]. EC 3.1.3.27
- anteisoheptadecanoyl-Phosphatidylglycerophosphate phosphohydrolase (rxn10266): Dianteisoheptadecanoylphosphatidylglycerophosphate + H2O => Dianteisoheptadecanoylphosphatidylglycerol + phosphate [cytoplasm]. EC 3.1.3.27
- Lysophospholipase L1 (2-acylglycerophosphotidate, n-C16:0) (periplasm) (rxn08799): hexadecanoate + sn-glycerol 3-phosphate <=> 1-hexadecanoyl-sn-glycerol 3-phosphate + H2O [cytoplasm]. Genes: peg.1608. EC 3.1.1.5
- Lysophospholipase L2 (2-acylglycerophosphoethanolamine, n-C16:0) (rxn08841): hexadecanoate + sn-glycero-3-phosphoethanolamine + H(+) <=> 2-hexadecanoyl-sn-glycero-3-phosphoethanolamine + H2O [cytoplasm]. Genes: peg.1608. EC 3.1.1.5
- Lysophospholipase L2 (2-acylglycerophosphoethanolamine, n-C18:0) (rxn08843): sn-glycero-3-phosphoethanolamine + H(+) + octadecanoate <=> 2-octadecanoyl-sn-glycero-3-phosphoethanolamine zwitterion + H2O [cytoplasm]. Genes: peg.1608. EC 3.1.1.5
- 2'-Deoxyguanosine 5'-monophosphate phosphohydrolase (rxn01445): dGMP + H2O => 2'-deoxyguanosine + phosphate [cytoplasm]. Genes: peg.185. EC 3.1.3.5, 3.1.3.89, 3.1.3.2
- 2',3'-Cyclic GMP 3'-nucleotidohydrolase (rxn03483): 2',3'-cyclophospho-GMP + H2O => H(+) + 3'-GMP [cytoplasm]. Genes: peg.311. EC 3.1.4.16
- [Acyl-carrier-protein] 4'-pantetheine-phosphohydrolase (rxn06022): Apoprotein [acyl carrier protein] + (R)-4'-phosphopantetheine <=> ACP + H2O [cytoplasm]. EC 3.1.4.14
- Guanosine 5'-monophosphate phosphohydrolase (rxn00913): GMP + H2O => guanosine + phosphate [cytoplasm]. Genes: peg.185. EC 3.1.3.5, 3.1.3.2
- Nicotinamide ribonucleotide phosphohydrolase (rxn01670): beta-nicotinamide D-ribonucleotide + H2O => beta-nicotinamide D-riboside + phosphate [cytoplasm]. Genes: peg.185. EC 3.1.3.5
- Nicotinate D-ribonucleotide phosphohydrolase (rxn02400): nicotinate beta-D-ribonucleotide + H2O => beta-D-ribosylnicotinate + phosphate [cytoplasm]. Genes: peg.185. EC 3.1.3.5
- Xanthosine 5'-phosphate phosphohydrolase (rxn01961): XMP + H2O => xanthosine + phosphate [cytoplasm]. Genes: peg.185. EC 3.1.3.5
- Inosine 5'-monophosphate phosphohydrolase (rxn00831): IMP + H2O => inosine + phosphate [cytoplasm]. Genes: peg.185. EC 3.1.3.5, 3.1.3.99
- Uridine 5'-monophosphate phosphohydrolase (rxn00708): UMP + H2O => uridine + phosphate [cytoplasm]. Genes: peg.185. EC 3.1.3.5, 3.1.3.2, 3.1.3.91
- Adenosine 5'-monophosphate phosphohydrolase (rxn00132): AMP + H2O => adenosine + phosphate [cytoplasm]. Genes: peg.185. EC 3.1.3.5, 3.1.3.2
- 6-Phospho-D-glucono-1,5-lactone lactonohydrolase (rxn01476): 6-phospho-D-glucono-1,5-lactone + H2O <=> 6-phospho-D-gluconate + H(+) [cytoplasm]. Genes: peg.2209. EC 3.1.1.31
- 2',3'-Cyclic AMP 3'-nucleotidohydrolase (rxn02521): 2',3'-cyclophospho-AMP + H2O => 3'-AMP + H(+) [cytoplasm]. Genes: peg.311. EC 3.1.4.16
- 2',3'-Cyclic UMP 3'-nucleotidohydrolase (rxn02522): 2',3'-cyclophospho-UMP + H2O => 3'-UMP + H(+) [cytoplasm]. Genes: peg.311. EC 3.1.4.16
- (R)-S-Lactoylglutathione hydrolase (rxn01274): (R)-S-lactoylglutathione + H2O => (R)-lactate + H(+) + glutathione [cytoplasm]. Genes: peg.557. EC 3.1.2.6
- sn-Glycero-3-phosphocholine glycerophosphohydrolase (rxn00758): sn-glycerol 3-phosphate + H(+) + choline <=> sn-glycerol 3-phosphocholine + H2O [cytoplasm]. Genes: peg.225 or peg.2051 or peg.69. EC 3.1.4.46, 3.1.4.2
- Glycerophosphodiester phosphodiesterase (rxn08669): sn-glycero-3-phospho-(1'-rac-glycerol) + H2O <=> sn-glycerol 3-phosphate + H(+) + glycerol [cytoplasm]. Genes: peg.225 or peg.2051 or peg.69. EC 3.1.4.46
- 1D-myo-Inositol 1-phosphate phosphohydrolase (rxn00881): 1D-myo-inositol 1-phosphate + H2O => myo-inositol + phosphate [cytoplasm]. Genes: peg.563. EC 3.1.3.25
- 1D-myo-Inositol 4-phosphate phosphohydrolase (rxn00882): 1D-myo-inositol 4-phosphate + H2O => myo-inositol + phosphate [cytoplasm]. Genes: peg.563. EC 3.1.3.25
- 1D-myo-Inositol 3-phosphate phosphohydrolase (rxn00883): 1D-myo-inositol 3-phosphate + H2O => myo-inositol + phosphate [cytoplasm]. Genes: peg.563. EC 3.1.3.25
- sn-Glycero-3-phosphoethanolamine glycerophosphohydrolase (rxn01073): sn-glycero-3-phosphoethanolamine + H2O <=> sn-glycerol 3-phosphate + H(+) + ethanolamine [cytoplasm]. Genes: peg.225 or peg.2051 or peg.69. EC 3.1.4.2, 3.1.4.46
- D-Fructose-1,6-bisphosphate 1-phosphohydrolase (rxn00549): beta-D-fructose 1,6-bisphosphate + H2O => beta-D-fructose 6-phosphate + phosphate [cytoplasm]. Genes: peg.265. EC 3.1.3.11
- O-phospho-L-serine phosphohydrolase (rxn00420): O-phospho-L-serine + H2O => L-serine + phosphate [cytoplasm]. Genes: peg.620. EC 3.1.3.3
- Cytidine-5'-monophosphate phosphohydrolase (rxn00363): CMP + H2O => cytidine + phosphate [cytoplasm]. Genes: peg.185. EC 3.1.3.5, 3.1.3.91, 3.1.3.2
- 2',3'-Cyclic CMP 3'-nucleotidohydrolase (rxn02762): 2',3'-cyclophospho-CMP + H2O => H(+) + 3'-CMP [cytoplasm]. Genes: peg.311. EC 3.1.4.16
